A KEGG organism pathway
Organism: Pseudomonas silvicola (Prokaryotes > Bacteria > other Gammaproteobacteria > Pseudomonas)
Genes are placed on KEGG's reference pathway by orthology. The organism may not use every step.
Only part of this genome's gene assignments is listed here.

## Reactions
4-Aminobutanoate <=> Succinate semialdehyde. 4-Aminobutanoate + 2-Oxoglutarate <=> Succinate semialdehyde + L-Glutamate (R01648, EC 2.6.1.19). Catalysed by 4-aminobutyrate aminotransferase / (S)-3-amino-2-methylpropionate transaminase / 5-aminovalerate transaminase: LZ023_31705; 5-aminovalerate/4-aminobutyrate aminotransferase: gabT (LZ023_03430).
L-Glutamate <=> Ammonia + 2-Oxoglutarate. L-Glutamate + NAD+ + H2O <=> 2-Oxoglutarate + Ammonia + NADH + H+ (R00243, EC 1.4.1.2). Catalysed by glutamate dehydrogenase: LZ023_13660.
L-Glutamate <=> Ammonia + 2-Oxoglutarate. L-Glutamate + NADP+ + H2O <=> 2-Oxoglutarate + Ammonia + NADPH + H+ (R00248, EC 1.4.1.13). Catalysed by glutamate synthase (NADPH) large chain: gltB (LZ023_01990).
L-Glutamine + 2-Oxoglutarate => L-Glutamate. 2 L-Glutamate + NADP+ <=> L-Glutamine + 2-Oxoglutarate + NADPH + H+ (R00114, EC 1.4.1.13). Catalysed by glutamate synthase (NADPH) large chain: gltB.
L-Glutamate => L-Glutamine. ATP + L-Glutamate + Ammonia <=> ADP + Orthophosphate + L-Glutamine (R00253, EC 6.3.1.2). Catalysed by glutamine synthetase: LZ023_32075.
L-Glutamine => Ammonia + L-Glutamate. L-Glutamine + H2O <=> L-Glutamate + Ammonia (R00256, EC 3.5.1.2, 6.3.5.5). Catalysed by glutaminase: glsB (LZ023_21300); carbamoyl-phosphate synthase large subunit: carB (LZ023_00425); carbamoyl-phosphate synthase small subunit: carA (LZ023_00430).
L-Glutamine => Carbamoyl phosphate. 2 ATP + L-Glutamine + HCO3- + H2O <=> 2 ADP + Orthophosphate + L-Glutamate + Carbamoyl phosphate (R00575, EC 6.3.5.5). Catalysed by carbamoyl-phosphate synthase large subunit: carB; carbamoyl-phosphate synthase small subunit: carA.
L-Glutamine => D-Glucosamine 6-phosphate. L-Glutamine + D-Fructose 6-phosphate <=> L-Glutamate + D-Glucosamine 6-phosphate (R00768, EC 2.6.1.16). Catalysed by glutamine---fructose-6-phosphate transaminase (isomerizing): glmS (LZ023_04455).
L-Glutamine => 5-Phosphoribosylamine. 5-Phosphoribosylamine + Diphosphate + L-Glutamate <=> L-Glutamine + 5-Phospho-alpha-D-ribose 1-diphosphate + H2O (R01072, EC 2.4.2.14). Catalysed by amidophosphoribosyltransferase: purF (LZ023_30655).
(S)-1-Pyrroline-5-carboxylate <=> L-Glutamate. (S)-1-Pyrroline-5-carboxylate + NAD+ + 2 H2O <=> L-Glutamate + NADH + H+ (R00707, EC 1.2.1.88). Catalysed by RHH-type transcriptional regulator, proline utilization regulon repressor / proline dehydrogenase / delta 1-pyrroline-5-carboxylate dehydrogenase: putA (LZ023_01800).
(S)-1-Pyrroline-5-carboxylate <=> L-Glutamate. (S)-1-Pyrroline-5-carboxylate + NADP+ + 2 H2O <=> L-Glutamate + NADPH + H+ (R00708, EC 1.2.1.88). Catalysed by RHH-type transcriptional regulator, proline utilization regulon repressor / proline dehydrogenase / delta 1-pyrroline-5-carboxylate dehydrogenase: putA.
L-Aspartate => Oxaloacetate. L-Aspartate + H2O + Oxygen <=> Oxaloacetate + Ammonia + Hydrogen peroxide (R00357, EC 1.4.3.16). Catalysed by L-aspartate oxidase: nadB (LZ023_10485).
L-Aspartate <=> L-Asparagine. ATP + L-Aspartate + L-Glutamine + H2O <=> AMP + Diphosphate + L-Asparagine + L-Glutamate (R00578, EC 6.3.5.4). Catalysed by asparagine synthase (glutamine-hydrolysing): LZ023_12465.
L-Aspartate => N6-(1,2-Dicarboxyethyl)-AMP. GTP + IMP + L-Aspartate <=> GDP + Orthophosphate + N6-(1,2-Dicarboxyethyl)-AMP (R01135, EC 6.3.4.4). Catalysed by adenylosuccinate synthase: LZ023_01375.
N6-(1,2-Dicarboxyethyl)-AMP => Fumarate. N6-(1,2-Dicarboxyethyl)-AMP <=> Fumarate + AMP (R01083, EC 4.3.2.2). Catalysed by adenylosuccinate lyase: purB (LZ023_16740).
N-(L-Arginino)succinate => Fumarate. N-(L-Arginino)succinate <=> Fumarate + L-Arginine (R01086, EC 4.3.2.1). Catalysed by argininosuccinate lyase: argH (LZ023_03075).

Name of this pathway: Alanine, aspartate and glutamate metabolism - Pseudomonas silvicola
KEGG pathway psiv00250
Class: Metabolism > Amino acid metabolism
